Organism: Ipomoea triloba

Inferred computationally, by protein orthology, from the curated rice pathway; names of forms and residue numbers follow that pathway's proteins.

Steps in order:

Reaction 1: alpha,alpha-trehalose-phosphate synthase (UDP-forming)
Inputs: G6P + UDP-Glc
Outputs: UDP + αα-T6P + H+
Takes place in: cytosol
Catalysed by: alpha,alpha-trehalose-phosphate synthase (UDP-forming), alpha,alpha-trehalose-phosphate synthase (UDP-forming) activity (EC 2.4.1.15)
Where:
  G6P = alpha-D-glucose 6-phosphate(2-)
  UDP-Glc = UDP-alpha-D-glucose(2-)
  αα-T6P = alpha,alpha-trehalose 6-phosphate
  alpha,alpha-trehalose-phosphate synthase (UDP-forming) = any of LOC116025797, Homologues of trehalose-6-phosphate synthase (LOC_OS05G44210.1), Homologues of trehalose-6-phosphate synthase (LOC_OS09G20990.1), LOC116024863
  Homologues of trehalose-6-phosphate synthase (LOC_OS05G44210.1) = any of LOC116032833, itb02g21220, LOC116011461
  Homologues of trehalose-6-phosphate synthase (LOC_OS09G20990.1) = any of LOC116027332, LOC116025537
Next: step 2

Reaction 2: Trehalose-phosphatase
Inputs: αα-T6P + H2O
Outputs: alpha,alpha'-trehalose + Pi
Takes place in: cytosol
Catalysed by: Homologues of trehalose-phosphatase (LOC_Os10g40550), trehalose-phosphatase activity (EC 3.1.3.12)
Where:
  Homologues of trehalose-phosphatase (LOC_Os10g40550) = any of LOC116012015, LOC116021047

Members (9): LOC116011461, LOC116012015, LOC116021047, LOC116024863, LOC116025537, LOC116025797, LOC116027332, LOC116032833, itb02g21220

Pathway: Trehalose biosynthesis I
Plant Reactome R-ITR-1119516; GO: trehalose biosynthetic process (GO:0005992)

Parent pathway: Carbohydrate metabolism